Acetyl-CoA biosynthesis in Streptomyces violaceoruber

Class: Metabolic intermediate biosynthesis. Proteins placed by automatic annotation (unreviewed entries).

Sub-pathway: acetyl-CoA from acetate
Step 1 of 2: acetate kinase (EC 2.7.2.1). Genes: ackA (B1H20_25500, A0A1V0UGJ9)
  acetate + ATP = acetyl phosphate + ADP [RHEA:11352]
Step 2 of 2: phosphate acetyltransferase (EC 2.3.1.8). Genes: B1H20_25505 (A0A1V0UGZ2)
  acetyl-CoA + phosphate = acetyl phosphate + CoA [RHEA:19521]
